A KEGG organism pathway
Organism: Terrisporobacter hibernicus (Prokaryotes > Bacteria > Clostridia > Terrisporobacter)
Genes are placed on KEGG's reference pathway by orthology. The organism may not use every step.
Only part of this genome's gene assignments is listed here.

Reactions:
  Chloroacetic acid => Glycolate. Chloroacetic acid + H2O <=> Glycolate + Hydrochloric acid (R05287, EC 3.8.1.2). Catalysed by 2-haloacid dehalogenase: JW646_01625.
  trans-3-Chloro-2-propene-1-ol => trans-3-Chloroallyl aldehyde. trans-3-Chloro-2-propene-1-ol + NAD+ <=> trans-3-Chloroallyl aldehyde + NADH + H+ (R05233, EC 1.1.1.1). Catalysed by acetaldehyde dehydrogenase / alcohol dehydrogenase: adhE (JW646_06585), adhE (JW646_13850), adhE (JW646_13875); alcohol dehydrogenase: JW646_00890.
  cis-3-Chloro-2-propene-1-ol => cis-3-Chloroallyl aldehyde. cis-3-Chloro-2-propene-1-ol + NAD+ <=> cis-3-Chloroallyl aldehyde + NADH + H+ (R05234, EC 1.1.1.1). Catalysed by acetaldehyde dehydrogenase / alcohol dehydrogenase: adhE; alcohol dehydrogenase: JW646_00890.

Name of this pathway: Chloroalkane and chloroalkene degradation - Terrisporobacter hibernicus
KEGG pathway tem00625
Class: Metabolism > Xenobiotics biodegradation and metabolism
